L-methionine biosynthesis via de novo pathway in Bergeyella zoohelcum ATCC 43767

Class: Amino-acid biosynthesis. Proteins placed by automatic annotation (unreviewed entries).

Sub-pathway: L-homoserine from L-aspartate
Step 1 of 3: aspartate kinase (EC 2.7.2.4). Genes: HMPREF9699_01022 (K1LRK9)
  L-aspartate + ATP = 4-phospho-L-aspartate + ADP [RHEA:23776]
Step 2 of 3: aspartate-semialdehyde dehydrogenase (EC 1.2.1.11). Genes: asd (HMPREF9699_00468, K1M3M4)
  L-aspartate 4-semialdehyde + phosphate + NADP(+) = 4-phospho-L-aspartate + NADPH + H(+) [RHEA:24284]
